Cysteine and methionine metabolism in unclassified Bacteroides (metagenomic species pangenome msp_1843)
Subsystem of Gut microbiome atlas model msp_1843, a genome-scale metabolic model of unclassified Bacteroides (metagenomic species pangenome msp_1843). It holds 15 reactions.
The model file names no subsystems; reactions are grouped by the subsystem or pathway that their identifiers have in BiGG, VMH, KEGG or MetaCyc, so a group may be only a fragment of its pathway.

1. S-Adenosyl-L-homocysteine homocysteinylribohydrolase, EC 3.2.2.9
   H2O + S-Adenosyl-homocysteine ⇌ Adenine + S-Ribosylhomocysteine  (cytosol)

2. Methylthioadenosine methylthioribohydrolase, EC 3.2.2.16, 3.2.2.9
   H2O + 5-Methylthioadenosine ⇌ Adenine + 5-Methylthio-D-ribose  (cytosol)

3. L-Serine hydro-lyase (deaminating), EC 4.3.1.17
   L-Serine ⇌ H2O + Dehydroalanine  (cytosol)

4. Acetyl-CoA:L-homoserine O-acetyltransferase, EC 2.3.1.31
   Acetyl-CoA + L-Homoserine → CoA + O-Acetyl-L-homoserine  (cytosol)

5. O-Acetyl-L-homoserine acetate-lyase (adding methanethiol), EC 2.5.1.49, 4.2.99.8, 4.2.99.10
   H2S + O-Acetyl-L-homoserine → Acetate + H+ + Homocysteine  (cytosol)

6. 5-Methyltetrahydrofolate:L-homocysteine S-methyltransferase, EC 2.1.1.13, 2.1.1.14
   5-Methyltetrahydrofolate + Homocysteine → L-Methionine + Tetrahydrofolate  (cytosol)

7. ATP:L-methione S-adenosyltransferase, EC 2.5.1.6
   H2O + ATP + L-Methionine ⇌ Phosphate + PPi + S-Adenosyl-L-methionine  (cytosol)

8. O-Acetyl-L-homoserine acetate-lyase (adding methanethiol), EC 2.5.1.49
   H2S2O3 + O-Acetyl-L-homoserine + trdrd → Acetate + Sulfite + Homocysteine + trdox  (cytosol)

9. Succinyl-CoA:L-homoserine O-succinyltransferase, EC 2.3.1.46
   Succinyl-CoA + L-Homoserine → CoA + O-Succinyl-L-homoserine  (cytosol)

10. L-Cystine Lysteine-lyase (deaminating), EC 4.4.1.1, 4.4.1.8
   H2O + L-Cystine ⇌ NH3 + Pyruvate + Thiocysteine  (cytosol)

11. L-Cysteine L-homocysteine-lyase (deaminating), EC 4.1.99.1, 4.4.1.1, 4.4.1.8
   H2O + L-Cysteine → NH3 + Pyruvate + H2S  (cytosol)

12. O3-Acetyl-L-serine acetate-lyase (adding hydrogen sulfide), EC 2.5.1.47, 2.5.1.65, 4.2.99.8
   H2S + O-Acetyl-L-serine → Acetate + H+ + L-Cysteine  (cytosol)

13. L-Cysteine:2-oxoglutarate aminotransferase, EC 2.6.1.3, 2.6.1.1
   2-Oxoglutarate + L-Cysteine ⇌ L-Glutamate + Mercaptopyruvate  (cytosol)

14. L-Cysteate:2-oxoglutarate aminotransferase, EC 2.6.1.1
   2-Oxoglutarate + L-Cysteate ⇌ L-Glutamate + 3-Sulfopyruvate  (cytosol)

15. 3-Sulfino-L-alanine:2-oxoglutarate aminotransferase, EC 2.6.1.1
   L-Glutamate + 3-Sulfinopyruvate → 2-Oxoglutarate + 3-Sulfinoalanine  (cytosol)